# Protein export - Acinetobacter baylyi
KEGG pathway aci03060
Organism: Acinetobacter baylyi (Prokaryotes > Bacteria > other Gammaproteobacteria > Acinetobacter)
Genes are placed on KEGG's reference pathway by orthology. The organism may not use every step.
Class: Genetic Information Processing > Folding, sorting and degradation

Genes
  ffs (ACIADffsRNA): signal recognition particle 4.5S RNA [K01983]
  secA (ACIAD0648): preprotein translocase, secretion protein of IISP family [K03070; EC 7.4.2.8]
  secB (ACIAD3122): molecular chaperone in protein export [K03071]
  secD (ACIAD0588): preprotein translocase, IISP family, part of the channel [K03072]
  secE (ACIAD0300): preprotein translocase IISP family, membrane subunit [K03073]
  secF (ACIAD0587): preprotein translocase, IISP family, membrane subunit [K03074]
  secG (ACIAD0364): preprotein translocase IISP family, auxillary membrane component [K03075]
  secY (ACIAD3199): secretion protein [K03076]
  lepB (ACIAD2583): signal peptidase I [K03100; EC 3.4.21.89]
  lspA (ACIAD0021): signal peptidase II [K03101; EC 3.4.23.36]
  ffh (ACIAD0839): 4.5S-RNP protein, GTP binding export factor, part of signal recognition particle with 4.5 RNA [K03106; EC 3.6.5.4]
  ftsY (ACIAD2296): cell division protein [K03110]
  tatA (ACIAD0523): Sec-independent protein translocase protein [K03116]
  tatA (ACIAD1522): Sec-independent protein secretion pathway, translocase protein [K03116]
  tatB (ACIAD0522): Sec-independent protein translocase protein [K03117]
  tatB (ACIAD1521): Sec-independent protein secretion pathway, component B [K03117]
  tatC (ACIAD0521): Sec-independent protein translocase protein [K03118]
  tatC (ACIAD1520): Sec-independent protein secretion pathway, component C. [K03118]
  ACIAD0589: putative SecYEG protein translocase auxillary subunit (YajC) [K03210]
  oxaA (ACIAD3681): Inner membrane protein (IMP) integration factor; binds TM regions of nascent IMPs; required for Sec-independent IMP integration; associated with the Sec translocase [K03217]
